N(7)-methylguanine-tRNA biosynthesis in Micromonospora viridifaciens

Class: tRNA modification. Proteins placed by automatic annotation (unreviewed entries).

Member: tRNA (guanine(46)-N(7))-methyltransferase (EC 2.1.1.33). Genes: trmB (GA0074695_5093, A0A1C4Z5L8)
  guanosine(46) in tRNA + S-adenosyl-L-methionine = N(7)-methylguanosine(46) in tRNA + S-adenosyl-L-homocysteine [RHEA:42708]
